Carbon fixation in photosynthetic organisms - Malassezia japonica
KEGG pathway mjp00710
Organism: Malassezia japonica (Eukaryotes > Fungi > Basidiomycetes > Malasseziomycetes)
Derived from the reference map by orthology, which does not show that the pathway is active here.
Only part of this genome's gene assignments is listed here.
Class: Metabolism > Energy metabolism

Reactions
* 3-Phospho-D-glyceroyl phosphate => D-Glyceraldehyde 3-phosphate. D-Glyceraldehyde 3-phosphate + Orthophosphate + NAD+ <=> 3-Phospho-D-glyceroyl phosphate + NADH + H+ (R01061, EC 1.2.1.12). Catalysed by glyceraldehyde 3-phosphate dehydrogenase (phosphorylating): MJAP1_002115 (85225764).
* D-Glyceraldehyde 3-phosphate <=> Glycerone phosphate (R01015, EC 5.3.1.1). Catalysed by triosephosphate isomerase (TIM): TPI1 (85227612).
